UDP-N-acetyl-alpha-D-glucosamine biosynthesis in Actinomadura meyerae

Class: Nucleotide-sugar biosynthesis. Proteins placed by automatic annotation (unreviewed entries).

Sub-pathway: UDP-N-acetyl-alpha-D-glucosamine from N-acetyl-alpha-D-glucosamine 1-phosphate
Step 1 of 1: UDP-N-acetylglucosamine diphosphorylase (EC 2.7.7.23); glucosamine-1-phosphate N-acetyltransferase (EC 2.3.1.157). Genes: glmU (SAMN05443665_1014117, A0A239JDI8)
  N-acetyl-alpha-D-glucosamine 1-phosphate + UTP + H(+) = UDP-N-acetyl-alpha-D-glucosamine + diphosphate [RHEA:13509]
  alpha-D-glucosamine 1-phosphate + acetyl-CoA = N-acetyl-alpha-D-glucosamine 1-phosphate + CoA + H(+) [RHEA:13725]
